Pathway: Proteasome - Cotesia typhae
KEGG pathway ctyp03050
Organism: Cotesia typhae (Eukaryotes > Animals > Insects > Hymenoptera)
The steps and any description are KEGG's general ones. This genome's genes are matched to them by orthology.
Only part of this genome's gene assignments is listed here.
Class: Genetic Information Processing > Folding, sorting and degradation

Genes:
Prosalpha6 (141525316): (RefSeq) proteasome alpha6 subunit [K02725; EC 3.4.25.1]
Prosalpha2 (141525423): (RefSeq) proteasome alpha2 subunit [K02726; EC 3.4.25.1]
Prosalpha7 (141535941): (RefSeq) proteasome alpha7 subunit [K02727; EC 3.4.25.1]
Prosalpha3 (141524397): (RefSeq) proteasome alpha3 subunit [K02728; EC 3.4.25.1]
Prosalpha5 (141527958): (RefSeq) proteasome alpha5 subunit isoform X1 [K02729; EC 3.4.25.1]
141524754: proteasome subunit alpha type-6 [K02730; EC 3.4.25.1]
Prosalpha4 (141535753): (RefSeq) proteasome alpha4 subunit [K02731; EC 3.4.25.1]
Prosbeta6 (141529186): (RefSeq) proteasome beta6 subunit [K02732; EC 3.4.25.1]
141529072: proteasome subunit beta type-2 [K02734; EC 3.4.25.1]
Prosbeta3 (141532832): (RefSeq) proteasome subunit beta type-3 [K02735; EC 3.4.25.1]
Prosbeta7 (141526622): (RefSeq) proteasome subunit beta type-4 [K02736; EC 3.4.25.1]
Prosbeta5 (141536815): (RefSeq) proteasome beta5 subunit [K02737; EC 3.4.25.1]
Prosbeta1 (141526230): (RefSeq) proteasome beta1 subunit [K02738; EC 3.4.25.1]
Prosbeta2 (141534483): (RefSeq) proteasome beta2 subunit [K02739; EC 3.4.25.1]
141526942: 26S proteasome regulatory subunit N1 [K03028]
Rpn10 (141538440): 26S proteasome regulatory subunit N10 [K03029]
Rpn11 (141529052): 26S proteasome regulatory subunit N11 [K03030]
Rpn12 (141537759): 26S proteasome regulatory subunit N12 [K03031]
Rpn2 (141534390): 26S proteasome regulatory subunit N2 [K03032]
Rpn3 (141524210): 26S proteasome regulatory subunit N3 [K03033]
Rpn5 (141527259): 26S proteasome regulatory subunit N5 [K03035]
Rpn6 (141530149): 26S proteasome regulatory subunit N6 [K03036]
Rpn7 (141524692): 26S proteasome regulatory subunit N7 [K03037]
Rpn8 (141524204): 26S proteasome regulatory subunit N8 [K03038]
Rpn9 (141534453): 26S proteasome regulatory subunit N9 [K03039]
Rpt1 (141530011): 26S proteasome regulatory subunit T1 [K03061]
Rpt2 (141530791): 26S proteasome regulatory subunit T2 [K03062]
141530965: 26S proteasome regulatory subunit T2 [K03062]
Rpt3 (141531118): 26S proteasome regulatory subunit T3 [K03063]
Rpt4 (141527666): 26S proteasome regulatory subunit T4 [K03064]
Rpt5 (141530729): 26S proteasome regulatory subunit T5 [K03065]
Rpt6 (141529752): 26S proteasome regulatory subunit T6 [K03066]
Rpn13 (141534433): 26S proteasome regulatory subunit N13 [K06691]
Reg (141533632): (RefSeq) proteasome regulator gamma [K06698]
141531287: proteasome activator subunit 4 [K06699]
Pi31 (141535724): (RefSeq) proteasome inhibitor 31 kDa [K06700]
Sem1 (141530558): (RefSeq) suppressor of exocyst mutations 1 [K10881]
Pomp (141528460): proteasome maturation protein [K11599]
